# Fatty acid biosynthesis - Myotis daubentonii (Daubenton's bat)
KEGG pathway mdt00061
Organism: Myotis daubentonii (Daubenton's bat) (Eukaryotes > Animals > Mammals > Chiroptera)
Genes are placed on KEGG's reference pathway by orthology. The organism may not use every step.
Class: Metabolism > Lipid metabolism

Fatty acid biosynthesis, elongation (module M00083, complete in this genome)
Step 1: Acetyl-[acyl-carrier protein] + Malonyl-[acyl-carrier protein] => Acetoacetyl-[acp]. Acetyl-[acyl-carrier protein] + Malonyl-[acyl-carrier protein] <=> Acetoacetyl-[acp] + CO2 + Acyl-carrier protein (R04355, EC 2.3.1.179, 2.3.1.85). Catalysed by fatty acid synthase, animal type: FASN (132219233); 3-oxoacyl-[acyl-carrier-protein] synthase II: OXSM (132215620).
Step 2: Acetoacetyl-[acp] <=> (3R)-3-Hydroxybutanoyl-[acyl-carrier protein]. (3R)-3-Hydroxybutanoyl-[acyl-carrier protein] + NADP+ <=> Acetoacetyl-[acp] + NADPH + H+ (R04533, EC 2.3.1.85, 1.1.1.-). Catalysed by fatty acid synthase, animal type: FASN; carbonyl reductase 4 / 3-oxoacyl-[acyl-carrier protein] reductase beta subunit: CBR4 (132235394).
Step 3: (3R)-3-Hydroxybutanoyl-[acyl-carrier protein] <=> But-2-enoyl-[acyl-carrier protein]. (3R)-3-Hydroxybutanoyl-[acyl-carrier protein] <=> But-2-enoyl-[acyl-carrier protein] + H2O (R04428, EC 2.3.1.85, 4.2.1.-). Catalysed by fatty acid synthase, animal type: FASN; 3-hydroxyacyl-thioester dehydratase, animal type: HTD2 (132215240), 132241912.
Step 4: But-2-enoyl-[acyl-carrier protein] <=> Butyryl-[acp]. Butyryl-[acp] + NADP+ <=> But-2-enoyl-[acyl-carrier protein] + NADPH + H+ (R04430, EC 2.3.1.85, 1.3.1.-). Catalysed by fatty acid synthase, animal type: FASN; mitochondrial enoyl-[acyl-carrier protein] reductase / trans-2-enoyl-CoA reductase: MECR (132231412).
Step 5: Butyryl-[acp] + Malonyl-[acyl-carrier protein] => 3-Oxohexanoyl-[acp]. Butyryl-[acp] + Malonyl-[acyl-carrier protein] <=> 3-Oxohexanoyl-[acp] + CO2 + Acyl-carrier protein (R04952, EC 2.3.1.179, 2.3.1.85). Catalysed by fatty acid synthase, animal type: FASN; 3-oxoacyl-[acyl-carrier-protein] synthase II: OXSM.
Step 6: 3-Oxohexanoyl-[acp] <=> (3R)-3-Hydroxyhexanoyl-[acyl-carrier protein]. (3R)-3-Hydroxyhexanoyl-[acyl-carrier protein] + NADP+ <=> 3-Oxohexanoyl-[acp] + NADPH + H+ (R04953, EC 2.3.1.85, 1.1.1.-). Catalysed by fatty acid synthase, animal type: FASN; carbonyl reductase 4 / 3-oxoacyl-[acyl-carrier protein] reductase beta subunit: CBR4.
Step 7: (3R)-3-Hydroxyhexanoyl-[acyl-carrier protein] <=> trans-Hex-2-enoyl-[acp]. (3R)-3-Hydroxyhexanoyl-[acyl-carrier protein] <=> trans-Hex-2-enoyl-[acp] + H2O (R04954, EC 2.3.1.85, 4.2.1.-). Catalysed by fatty acid synthase, animal type: FASN; 3-hydroxyacyl-thioester dehydratase, animal type: HTD2, 132241912.
Step 8: trans-Hex-2-enoyl-[acp] <=> Hexanoyl-[acp]. Hexanoyl-[acp] + NADP+ <=> trans-Hex-2-enoyl-[acp] + NADPH + H+ (R04956, EC 2.3.1.85, 1.3.1.-). Catalysed by fatty acid synthase, animal type: FASN; mitochondrial enoyl-[acyl-carrier protein] reductase / trans-2-enoyl-CoA reductase: MECR.
Step 9: Hexanoyl-[acp] + Malonyl-[acyl-carrier protein] => 3-Oxooctanoyl-[acp]. Hexanoyl-[acp] + Malonyl-[acyl-carrier protein] <=> 3-Oxooctanoyl-[acp] + CO2 + Acyl-carrier protein (R04957, EC 2.3.1.179, 2.3.1.85). Catalysed by fatty acid synthase, animal type: FASN; 3-oxoacyl-[acyl-carrier-protein] synthase II: OXSM.
Step 10: 3-Oxooctanoyl-[acp] <=> (3R)-3-Hydroxyoctanoyl-[acyl-carrier protein]. (3R)-3-Hydroxyoctanoyl-[acyl-carrier protein] + NADP+ <=> 3-Oxooctanoyl-[acp] + NADPH + H+ (R04536, EC 2.3.1.85, 1.1.1.-). Catalysed by fatty acid synthase, animal type: FASN; carbonyl reductase 4 / 3-oxoacyl-[acyl-carrier protein] reductase beta subunit: CBR4.
Step 11: (3R)-3-Hydroxyoctanoyl-[acyl-carrier protein] <=> trans-Oct-2-enoyl-[acp]. (3R)-3-Hydroxyoctanoyl-[acyl-carrier protein] <=> trans-Oct-2-enoyl-[acp] + H2O (R04537, EC 2.3.1.85, 4.2.1.-). Catalysed by fatty acid synthase, animal type: FASN; 3-hydroxyacyl-thioester dehydratase, animal type: HTD2, 132241912.
Step 12: trans-Oct-2-enoyl-[acp] <=> Octanoyl-[acp]. Octanoyl-[acp] + NADP+ <=> trans-Oct-2-enoyl-[acp] + NADPH + H+ (R04959, EC 2.3.1.85, 1.3.1.-). Catalysed by fatty acid synthase, animal type: FASN; mitochondrial enoyl-[acyl-carrier protein] reductase / trans-2-enoyl-CoA reductase: MECR.
Step 13: Octanoyl-[acp] + Malonyl-[acyl-carrier protein] => 3-Oxodecanoyl-[acp]. Octanoyl-[acp] + Malonyl-[acyl-carrier protein] <=> 3-Oxodecanoyl-[acp] + CO2 + Acyl-carrier protein (R04960, EC 2.3.1.179, 2.3.1.85). Catalysed by fatty acid synthase, animal type: FASN; 3-oxoacyl-[acyl-carrier-protein] synthase II: OXSM.
Step 14: 3-Oxodecanoyl-[acp] <=> (3R)-3-Hydroxydecanoyl-[acyl-carrier protein]. (3R)-3-Hydroxydecanoyl-[acyl-carrier protein] + NADP+ <=> 3-Oxodecanoyl-[acp] + NADPH (R04534, EC 2.3.1.85, 1.1.1.-). Catalysed by fatty acid synthase, animal type: FASN; carbonyl reductase 4 / 3-oxoacyl-[acyl-carrier protein] reductase beta subunit: CBR4.
Step 15: (3R)-3-Hydroxydecanoyl-[acyl-carrier protein] <=> trans-Dec-2-enoyl-[acp]. (3R)-3-Hydroxydecanoyl-[acyl-carrier protein] <=> trans-Dec-2-enoyl-[acp] + H2O (R04535, EC 2.3.1.85, 4.2.1.-). Catalysed by fatty acid synthase, animal type: FASN; 3-hydroxyacyl-thioester dehydratase, animal type: HTD2, 132241912.
Step 16: trans-Dec-2-enoyl-[acp] <=> Decanoyl-[acp]. Decanoyl-[acp] + NADP+ <=> trans-Dec-2-enoyl-[acp] + NADPH + H+ (R04962, EC 2.3.1.85, 1.3.1.-). Catalysed by fatty acid synthase, animal type: FASN; mitochondrial enoyl-[acyl-carrier protein] reductase / trans-2-enoyl-CoA reductase: MECR.
Step 17: Decanoyl-[acp] + Malonyl-[acyl-carrier protein] => 3-Oxododecanoyl-[acp]. Decanoyl-[acp] + Malonyl-[acyl-carrier protein] <=> 3-Oxododecanoyl-[acp] + CO2 + Acyl-carrier protein (R04963, EC 2.3.1.179, 2.3.1.85). Catalysed by fatty acid synthase, animal type: FASN; 3-oxoacyl-[acyl-carrier-protein] synthase II: OXSM.
Step 18: 3-Oxododecanoyl-[acp] <=> (3R)-3-Hydroxydodecanoyl-[acyl-carrier protein]. (3R)-3-Hydroxydodecanoyl-[acyl-carrier protein] + NADP+ <=> 3-Oxododecanoyl-[acp] + NADPH + H+ (R04964, EC 2.3.1.85, 1.1.1.-). Catalysed by fatty acid synthase, animal type: FASN; carbonyl reductase 4 / 3-oxoacyl-[acyl-carrier protein] reductase beta subunit: CBR4.
Step 19: (3R)-3-Hydroxydodecanoyl-[acyl-carrier protein] <=> trans-Dodec-2-enoyl-[acp]. (3R)-3-Hydroxydodecanoyl-[acyl-carrier protein] <=> trans-Dodec-2-enoyl-[acp] + H2O (R04965, EC 2.3.1.85, 4.2.1.-). Catalysed by fatty acid synthase, animal type: FASN; 3-hydroxyacyl-thioester dehydratase, animal type: HTD2, 132241912.
Step 20: trans-Dodec-2-enoyl-[acp] <=> Dodecanoyl-[acyl-carrier protein]. Dodecanoyl-[acyl-carrier protein] + NADP+ <=> trans-Dodec-2-enoyl-[acp] + NADPH + H+ (R04725, EC 2.3.1.85, 1.3.1.-). Catalysed by fatty acid synthase, animal type: FASN; mitochondrial enoyl-[acyl-carrier protein] reductase / trans-2-enoyl-CoA reductase: MECR.
Step 21: Dodecanoyl-[acyl-carrier protein] + Malonyl-[acyl-carrier protein] => 3-Oxotetradecanoyl-[acp]. Dodecanoyl-[acyl-carrier protein] + Malonyl-[acyl-carrier protein] <=> 3-Oxotetradecanoyl-[acp] + CO2 + Acyl-carrier protein (R04726, EC 2.3.1.179, 2.3.1.85). Catalysed by fatty acid synthase, animal type: FASN; 3-oxoacyl-[acyl-carrier-protein] synthase II: OXSM.
Step 22: 3-Oxotetradecanoyl-[acp] <=> (3R)-3-Hydroxytetradecanoyl-[acyl-carrier protein]. (3R)-3-Hydroxytetradecanoyl-[acyl-carrier protein] + NADP+ <=> 3-Oxotetradecanoyl-[acp] + NADPH + H+ (R04566, EC 2.3.1.85, 1.1.1.-). Catalysed by fatty acid synthase, animal type: FASN; carbonyl reductase 4 / 3-oxoacyl-[acyl-carrier protein] reductase beta subunit: CBR4.
Step 23: (3R)-3-Hydroxytetradecanoyl-[acyl-carrier protein] <=> trans-Tetradec-2-enoyl-[acp]. (3R)-3-Hydroxytetradecanoyl-[acyl-carrier protein] <=> trans-Tetradec-2-enoyl-[acp] + H2O (R04568, EC 2.3.1.85, 4.2.1.-). Catalysed by fatty acid synthase, animal type: FASN; 3-hydroxyacyl-thioester dehydratase, animal type: HTD2, 132241912.
Step 24: trans-Tetradec-2-enoyl-[acp] <=> Tetradecanoyl-[acp]. Tetradecanoyl-[acp] + NADP+ <=> trans-Tetradec-2-enoyl-[acp] + NADPH + H+ (R04967, EC 2.3.1.85, 1.3.1.-). Catalysed by fatty acid synthase, animal type: FASN; mitochondrial enoyl-[acyl-carrier protein] reductase / trans-2-enoyl-CoA reductase: MECR.
Step 25: Tetradecanoyl-[acp] + Malonyl-[acyl-carrier protein] => 3-Oxohexadecanoyl-[acp]. Tetradecanoyl-[acp] + Malonyl-[acyl-carrier protein] <=> 3-Oxohexadecanoyl-[acp] + CO2 + Acyl-carrier protein (R04968, EC 2.3.1.179, 2.3.1.85). Catalysed by fatty acid synthase, animal type: FASN; 3-oxoacyl-[acyl-carrier-protein] synthase II: OXSM.
Step 26: 3-Oxohexadecanoyl-[acp] <=> (3R)-3-Hydroxypalmitoyl-[acyl-carrier protein]. (3R)-3-Hydroxypalmitoyl-[acyl-carrier protein] + NADP+ <=> 3-Oxohexadecanoyl-[acp] + NADPH + H+ (R04543, EC 2.3.1.85, 1.1.1.-). Catalysed by fatty acid synthase, animal type: FASN; carbonyl reductase 4 / 3-oxoacyl-[acyl-carrier protein] reductase beta subunit: CBR4.
Step 27: (3R)-3-Hydroxypalmitoyl-[acyl-carrier protein] <=> trans-Hexadec-2-enoyl-[acp]. (3R)-3-Hydroxypalmitoyl-[acyl-carrier protein] <=> trans-Hexadec-2-enoyl-[acp] + H2O (R04544, EC 2.3.1.85, 4.2.1.-). Catalysed by fatty acid synthase, animal type: FASN; 3-hydroxyacyl-thioester dehydratase, animal type: HTD2, 132241912.
Step 28: trans-Hexadec-2-enoyl-[acp] <=> Hexadecanoyl-[acp]. Hexadecanoyl-[acp] + NADP+ <=> trans-Hexadec-2-enoyl-[acp] + NADPH + H+ (R04970, EC 2.3.1.85, 1.3.1.-). Catalysed by fatty acid synthase, animal type: FASN; mitochondrial enoyl-[acyl-carrier protein] reductase / trans-2-enoyl-CoA reductase: MECR.

Fatty acid biosynthesis, initiation (module M00082, complete in this genome)
Step 1: Acetyl-CoA <=> Malonyl-CoA. ATP + Acetyl-CoA + HCO3- <=> ADP + Orthophosphate + Malonyl-CoA (R00742, EC 6.4.1.2). Catalysed by acetyl-CoA carboxylase / biotin carboxylase 2: ACACB (132221987); acetyl-CoA carboxylase / biotin carboxylase 1: ACACA (132218454).
Step 2: Malonyl-CoA => Malonyl-[acyl-carrier protein]. Malonyl-CoA + Acyl-carrier protein <=> CoA + Malonyl-[acyl-carrier protein] (R01626, EC 2.3.1.39, 2.3.1.85). Catalysed by [acyl-carrier-protein] S-malonyltransferase: MCAT (132226903); fatty acid synthase, animal type: FASN.
Step 3: From the substrate of step 1: Acetyl-CoA => Acetyl-[acyl-carrier protein]. Acetyl-CoA + Acyl-carrier protein <=> CoA + Acetyl-[acyl-carrier protein] (R01624, EC 2.3.1.85). Catalysed by fatty acid synthase, animal type: FASN.
Step 4: Acetyl-[acyl-carrier protein] + Malonyl-[acyl-carrier protein] => Acetoacetyl-[acp]. Reaction R04355 (FASN, OXSM), as in step 1 of module M00083.

Further reactions
- Hexadecanoic acid => Palmitoyl-CoA. ATP + Hexadecanoic acid + CoA <=> AMP + Palmitoyl-CoA + Diphosphate (R01280, EC 6.2.1.3). Catalysed by long-chain-fatty-acid---CoA ligase: 132212320, ACSL5 (132214338), ACSL4 (132224222), ACSL1 (132228744), 132230786, ACSL6 (132235617), ACSL3 (132238282); long-chain-fatty-acid---CoA ligase: ACSBG1 (132222914), ACSBG2 (132234212).
- Acyl-[acyl-carrier protein] + Malonyl-[acyl-carrier protein] => 3-Oxoacyl-[acyl-carrier protein]. Acyl-[acyl-carrier protein] + Malonyl-[acyl-carrier protein] <=> 3-Oxoacyl-[acyl-carrier protein] + CO2 + Acyl-carrier protein (R02768, EC 2.3.1.179). Catalysed by 3-oxoacyl-[acyl-carrier-protein] synthase II: OXSM.
- 3-Oxoacyl-[acyl-carrier protein] <=> (3R)-3-Hydroxyacyl-[acyl-carrier protein]. (3R)-3-Hydroxyacyl-[acyl-carrier protein] + NADP+ <=> 3-Oxoacyl-[acyl-carrier protein] + NADPH + H+ (R02767, EC 1.1.1.-). Catalysed by carbonyl reductase 4 / 3-oxoacyl-[acyl-carrier protein] reductase beta subunit: CBR4.
- (3R)-3-Hydroxyacyl-[acyl-carrier protein] <=> trans-2,3-Dehydroacyl-[acyl-carrier protein]. (3R)-3-Hydroxyacyl-[acyl-carrier protein] <=> trans-2,3-Dehydroacyl-[acyl-carrier protein] + H2O (R10208, EC 4.2.1.-). Catalysed by 3-hydroxyacyl-thioester dehydratase, animal type: HTD2, 132241912.
- trans-2,3-Dehydroacyl-[acyl-carrier protein] <=> Acyl-[acyl-carrier protein]. Acyl-[acyl-carrier protein] + NADP+ <=> trans-2,3-Dehydroacyl-[acyl-carrier protein] + NADPH + H+ (R01404, EC 1.3.1.-). Catalysed by fatty acid synthase, animal type: FASN; mitochondrial enoyl-[acyl-carrier protein] reductase / trans-2-enoyl-CoA reductase: MECR.
- Hexadecanoyl-[acp] + Malonyl-[acyl-carrier protein] => 3-Oxostearoyl-[acp]. Hexadecanoyl-[acp] + Malonyl-[acyl-carrier protein] <=> 3-Oxostearoyl-[acp] + Acyl-carrier protein + CO2 (R07762, EC 2.3.1.179). Catalysed by 3-oxoacyl-[acyl-carrier-protein] synthase II: OXSM.
- Octanoyl-[acp] => Octanoic acid. Octanoyl-[acp] + H2O <=> Acyl-carrier protein + Octanoic acid (R08157, EC 3.1.2.21). Catalysed by medium-chain acyl-[acyl-carrier-protein] hydrolase: OLAH (132213338).
- Decanoyl-[acp] => Decanoic acid. Decanoyl-[acp] + H2O <=> Acyl-carrier protein + Decanoic acid (R08158, EC 3.1.2.21). Catalysed by medium-chain acyl-[acyl-carrier-protein] hydrolase: OLAH.
- Dodecanoyl-[acyl-carrier protein] => Dodecanoic acid. Dodecanoyl-[acyl-carrier protein] + H2O <=> Acyl-carrier protein + Dodecanoic acid (R04014, EC 3.1.2.21). Catalysed by medium-chain acyl-[acyl-carrier-protein] hydrolase: OLAH.
- Tetradecanoyl-[acp] => Tetradecanoic acid. Tetradecanoyl-[acp] + H2O <=> Acyl-carrier protein + Tetradecanoic acid (R08159, EC 3.1.2.14). Catalysed by fatty acid synthase, animal type: FASN.
- Hexadecanoyl-[acp] => Hexadecanoic acid. Hexadecanoyl-[acp] + H2O <=> Acyl-carrier protein + Hexadecanoic acid (R01706, EC 2.3.1.85). Catalysed by fatty acid synthase, animal type: FASN.
- Malonyl-CoA + Acetyl-CoA => Long-chain fatty acid. Acetyl-CoA + n Malonyl-CoA + 2n NADPH + 2n H+ <=> Long-chain fatty acid + n CO2 + 2n NADP+ + (n+1) CoA + n H2O (R05188, EC 2.3.1.85). Catalysed by fatty acid synthase, animal type: FASN.
- Long-chain fatty acid => Long-chain acyl-CoA. ATP + Long-chain fatty acid + CoA <=> AMP + Diphosphate + Long-chain acyl-CoA (R00390, EC 6.2.1.3). Catalysed by long-chain-fatty-acid---CoA ligase: 132212320, ACSL5, ACSL4, ACSL1, 132230786, ACSL6, ACSL3; long-chain-fatty-acid---CoA ligase: ACSBG1, ACSBG2.
- Malonate => Malonyl-CoA. ATP + Malonate + CoA <=> AMP + Diphosphate + Malonyl-CoA (R12300, EC 6.2.1.76, 6.2.1.-). Catalysed by malonyl-CoA/methylmalonyl-CoA synthetase: ACSF3 (132217075).
- Long-chain acyl-[acyl-carrier protein] => Long-chain fatty acid. Long-chain acyl-[acyl-carrier protein] + H2O <=> Acyl-carrier protein + Long-chain fatty acid (R12329, EC 3.1.2.21). Catalysed by medium-chain acyl-[acyl-carrier-protein] hydrolase: OLAH.

Other genes on the map
- HSD17B8 (132237483): 17beta-estradiol 17-dehydrogenase / 3alpha(17beta)-hydroxysteroid dehydrogenase (NAD+) / 3-oxoacyl-[acyl-carrier protein] reductase alpha subunit [K13370; EC 1.1.1.62, 1.1.1.239]

Modules complete in this genome
- beta-Oxidation, acyl-CoA synthesis (M00086)
- Fatty acid biosynthesis, initiation (M00082)
- Fatty acid biosynthesis, elongation (M00083)
- Fatty acid biosynthesis in mitochondria, animals (M00873)
